# Glutamatergic synapse - Peromyscus maniculatus bairdii (prairie deer mouse)
KEGG pathway pmav04724
Organism: Peromyscus maniculatus bairdii (prairie deer mouse) (Eukaryotes > Animals > Mammals > Rodents)
Genes are placed on KEGG's reference pathway by orthology. The organism may not use every step.
Only part of this genome's gene assignments is listed here.
Class: Organismal Systems > Nervous system

Interactions and regulation (reference wiring, genes placed by orthology):
Grm7 activates Gnai3 group (Gnai3, Gnai1, Gnai2, Gnb1, Gnb5, Gng3, Gng4, Gng5, Gng7, Gng10, Gng11, Gng14, Gng12, Gngt1, Gngt2, 121821210 [GNAI], 107400857 [GNG5]).
Gnai3 group activates Kcnj3.
Gnai3 group inhibits Adcy1 group (Adcy1, Adcy2, Adcy3, Adcy4, Adcy5, Adcy6, Adcy7, Adcy8, Adcy9) and Cacna1a.
Adcy1 group activates 3',5'-Cyclic AMP.
3',5'-Cyclic AMP activates Prkaca/Prkacb.
Kcnj3 inhibits Cacna1a.
Lzts3 binds Shank2/Shank1/Shank3.
Shank2/Shank1/Shank3 binds Homer2/Homer3/Homer1.
Homer2/Homer3/Homer1 binds Homer2/Homer3/Homer1.
Homer2/Homer3/Homer1 binds Grm1/Grm5.
Grm1/Grm5 activates Grin1 group (Grin1, Grin2a, Grin2c, Grin2d, Grin3a, Grin3b), Trpc1 and Gnaq.
Grm1/Grm5 binds Homer2/Homer3/Homer1.
Grin1 group binds Dlg4.
Gnaq activates Plcb3 group (Plcb3, Plcb2, Plcb4, Plcb1).
Plcb3 group activates D-myo-Inositol 1,4,5-trisphosphate and Diacylglycerol.
Diacylglycerol activates Prkca/Prkcb/Prkcg.
Prkca/Prkcb/Prkcg activates Pla2g4e group (Pla2g4e, Pla2g4a, Pla2g4d, Pla2g4b, Pla2g4f), Pld2/Pld1 and Mapk3/Mapk1.
D-myo-Inositol 1,4,5-trisphosphate activates Itpr1/Itpr2.
Homer2/Homer3/Homer1 binds Itpr1/Itpr2.
Ppp3cb group (Ppp3cb, Ppp3cc, Ppp3ca, Ppp3r1, Ppp3r2, 143274365 [PPP3R]) activates Grm1/Grm5.
L-Glutamate activates Grm5, Grm3, Grm4/Grm8, Grm2/Grm3, Grik1 group (Grik1, Grik2, Grik3, Grik4, Grik5), Gria1 group (Gria1, Gria2, Gria3, Gria4), Grin1 group, Grm1/Grm5, Grm4/Grm6 and Grm7/Grm8.
Grm2/Grm3 activates Gnai3 group and Grk2/Grk3.
Grm4/Grm8 activates Gnai3 group.
Grm2/Grm3 activates Gnai1 group (Gnai3, Gnai1, Gnai2, 121821210 [GNAI]).
Gnai1 group inhibits Adcy1 group.
Adcy1 group activates L-Glutamine.
L-Glutamine activates Prkaca/Prkacb.
Grm7/Grm8 activates Gnai1 group.
Grm4/Grm6 activates Gnai1 group.
Calcium cation activates Prkca/Prkcb/Prkcg.

Genes:
Grk2 (102913819): (RefSeq) beta-adrenergic receptor kinase 1 [K00910; EC 2.7.11.15]
Grk3 (102921348): (RefSeq) G protein-coupled receptor kinase 3 [K00910; EC 2.7.11.15]
Pld2 (102911773): phospholipase D1/2 [K01115; EC 3.1.4.4]
Pld1 (102927766): phospholipase D1/2 [K01115; EC 3.1.4.4]
Gls2 (102914977): glutaminase [K01425; EC 3.5.1.2]
Glul (102910566): glutamine synthetase [K01915; EC 6.3.1.2]
Prkca (102912068): (RefSeq) protein kinase C alpha type isoform X1 [K02677; EC 2.7.11.13]
Cacna1a (102908012): voltage-dependent calcium channel P/Q type alpha-1A [K04344]
Prkaca (102906259): (RefSeq) cAMP-dependent protein kinase catalytic subunit alpha isoform X1 [K04345; EC 2.7.11.11]
Prkacb (102911827): (RefSeq) cAMP-dependent protein kinase catalytic subunit beta isoform X1 [K04345; EC 2.7.11.11]
Gng14 (102908025): guanine nucleotide-binding protein G(I)/G(S)/G(O) subunit gamma-12 [K04347]
Gng12 (102925929): guanine nucleotide-binding protein G(I)/G(S)/G(O) subunit gamma-12 [K04347]
Ppp3cb (102907145): serine/threonine-protein phosphatase 2B catalytic subunit [K04348; EC 3.1.3.16]
Ppp3cc (102910588): serine/threonine-protein phosphatase 2B catalytic subunit [K04348; EC 3.1.3.16]
Ppp3ca (102921678): serine/threonine-protein phosphatase 2B catalytic subunit [K04348; EC 3.1.3.16]
Mapk3 (102904106): (RefSeq) mitogen-activated protein kinase 3 [K04371; EC 2.7.11.24]
Mapk1 (102918009): (RefSeq) mitogen-activated protein kinase 1 [K04371; EC 2.7.11.24]
Gnb1 (102902852): guanine nucleotide-binding protein G(I)/G(S)/G(T) subunit beta-1 [K04536]
Gnb5 (102914802): guanine nucleotide-binding protein subunit beta-5 [K04539]
Gng3 (102905449): guanine nucleotide-binding protein G(I)/G(S)/G(O) subunit gamma-3 [K04540]
Gng4 (102918277): guanine nucleotide-binding protein G(I)/G(S)/G(O) subunit gamma-4 [K04541]
Gng5 (102913835): guanine nucleotide-binding protein G(I)/G(S)/G(O) subunit gamma-5 [K04542]
107400857: guanine nucleotide-binding protein G(I)/G(S)/G(O) subunit gamma-5 [K04542]
Gng7 (102920097): guanine nucleotide-binding protein G(I)/G(S)/G(O) subunit gamma-7 [K04543]
Gng10 (143271856): guanine nucleotide-binding protein G(I)/G(S)/G(O) subunit gamma-10 [K04545]
Gng11 (102912616): guanine nucleotide-binding protein G(I)/G(S)/G(O) subunit gamma-11 [K04546]
Gngt1 (102912925): guanine nucleotide-binding protein G(T) subunit gamma-T1 [K04548]
Gngt2 (102906457): guanine nucleotide-binding protein G(I)/G(S)/G(O) subunit gamma-T2 [K04549]
Grm1 (102923103): metabotropic glutamate receptor 1 isoform X1 [K04603]
Grm5 (102910891): metabotropic glutamate receptor 5 [K04604]
Grm2 (102912119): metabotropic glutamate receptor 2 [K04605]
Grm3 (102911210): metabotropic glutamate receptor 3 [K04606]
Grm4 (102916604): metabotropic glutamate receptor 4 [K04607]
Grm6 (102902823): metabotropic glutamate receptor 6 [K04608]
Grm7 (102912490): metabotropic glutamate receptor 7 [K04609]
Grm8 (102921119): metabotropic glutamate receptor 8 [K04610]
Gnai3 (102914228): guanine nucleotide-binding protein G(i) subunit alpha [K04630]
Gnai1 (102926351): guanine nucleotide-binding protein G(i) subunit alpha [K04630]
Gnai2 (102928816): guanine nucleotide-binding protein G(i) subunit alpha [K04630]
121821210: guanine nucleotide-binding protein G(i) subunit alpha [K04630]
Gnaq (102910077): guanine nucleotide-binding protein G(q) subunit alpha [K04634]
Cacna1c (102912159): voltage-dependent calcium channel L type alpha-1C [K04850]
Cacna1d (102927026): voltage-dependent calcium channel L type alpha-1D [K04851]
Itpr1 (102906226): inositol 1,4,5-triphosphate receptor type 1 [K04958]
Itpr2 (102915286): inositol 1,4,5-triphosphate receptor type 2 [K04959]
Trpc1 (102915759): transient receptor potential cation channel subfamily C member 1 [K04964]
Kcnj3 (102917918): potassium inwardly-rectifying channel subfamily J member 3 [K04997]
Gria1 (102907451): glutamate receptor 1 [K05197]
Gria2 (102920836): glutamate receptor 2 [K05198]
Gria3 (102920839): glutamate receptor 3 [K05199]
Gria4 (102927536): glutamate receptor 4 [K05200]
Grik1 (102918603): glutamate receptor, ionotropic kainate 1 [K05201]
Grik2 (102924557): glutamate receptor, ionotropic kainate 2 [K05202]
Grik3 (102920534): glutamate receptor, ionotropic kainate 3 [K05203]
Grik4 (102920321): glutamate receptor, ionotropic kainate 4 [K05204]
Grik5 (102914874): glutamate receptor, ionotropic kainate 5 [K05205]
Grin1 (102903921): glutamate receptor ionotropic, NMDA 1 [K05208]
Grin2a (102913244): glutamate receptor ionotropic, NMDA 2A [K05209]
Grin2c (102916301): glutamate receptor ionotropic, NMDA 2C [K05211]
Grin2d (102907347): glutamate receptor ionotropic, NMDA 2D [K05212]
Grin3a (102911244): glutamate receptor ionotropic, NMDA 3A [K05213]
Grin3b (102907024): glutamate receptor ionotropic, NMDA 3B [K05214]
Slc1a1 (102923443): excitatory amino acid transporter 3 [K05612]
Slc1a2 (102909822): solute carrier family 1 (glial high affinity glutamate transporter), member 2 [K05613]
Slc1a3 (102906887): solute carrier family 1 (glial high affinity glutamate transporter), member 3 [K05614]
Slc1a6 (102929110): solute carrier family 1 (high affinity glutamate/aspartate transporter), member 6 [K05617]
Slc1a7 (102910973): solute carrier family 1 (glutamate transporter), member 7 [K05618]
Plcb3 (102908345): phosphatidylinositol phospholipase C, beta [K05858; EC 3.1.4.11]
Plcb2 (102920318): phosphatidylinositol phospholipase C, beta [K05858; EC 3.1.4.11]
Plcb4 (102921461): phosphatidylinositol phospholipase C, beta [K05858; EC 3.1.4.11]
Plcb1 (102921769): phosphatidylinositol phospholipase C, beta [K05858; EC 3.1.4.11]
Ppp3r1 (102909152): serine/threonine-protein phosphatase 2B regulatory subunit [K06268]
Ppp3r2 (102910627): serine/threonine-protein phosphatase 2B regulatory subunit [K06268]
143274365: serine/threonine-protein phosphatase 2B regulatory subunit [K06268]
Adcy1 (102907490): adenylate cyclase 1 [K08041; EC 4.6.1.1]
Adcy2 (102910192): adenylate cyclase 2 [K08042; EC 4.6.1.1]
Adcy3 (102929035): adenylate cyclase 3 [K08043; EC 4.6.1.1]
Adcy4 (102916432): adenylate cyclase 4 [K08044; EC 4.6.1.1]
Adcy5 (102925762): adenylate cyclase 5 [K08045; EC 4.6.1.1]
Adcy6 (102911359): adenylate cyclase 6 [K08046; EC 4.6.1.1]
Adcy7 (102912717): adenylate cyclase 7 [K08047; EC 4.6.1.1]
Adcy8 (102916089): adenylate cyclase 8 [K08048; EC 4.6.1.1]
Adcy9 (102903436): adenylate cyclase 9 [K08049; EC 4.6.1.1]
Dlg4 (102907997): discs large protein 4 [K11828]
Slc17a8 (102908149): MFS transporter, ACS family, solute carrier family 17 (sodium-dependent inorganic phosphate cotransporter), member 6/7/8 [K12302]
Slc17a6 (102914880): MFS transporter, ACS family, solute carrier family 17 (sodium-dependent inorganic phosphate cotransporter), member 6/7/8 [K12302]
Slc17a7 (102919012): MFS transporter, ACS family, solute carrier family 17 (sodium-dependent inorganic phosphate cotransporter), member 6/7/8 [K12302]
Slc38a2 (102926688): solute carrier family 38 (sodium-coupled neutral amino acid transporter), member 2 [K14207]
Slc38a1 (102926375): solute carrier family 38 (sodium-coupled neutral amino acid transporter), member 1 [K14990]
Shank2 (102910654): SH3 and multiple ankyrin repeat domains protein [K15009]
Shank1 (102924664): SH3 and multiple ankyrin repeat domains protein [K15009]
Shank3 (102928583): SH3 and multiple ankyrin repeat domains protein [K15009]
Homer2 (102905724): homer [K15010]
Homer3 (102917270): homer [K15010]
Homer1 (102918385): homer [K15010]
Pla2g4e (102908185): cytosolic phospholipase A2 [K16342; EC 3.1.1.4]
Pla2g4a (102923628): cytosolic phospholipase A2 [K16342; EC 3.1.1.4]
Pla2g4d (102927965): cytosolic phospholipase A2 [K16342; EC 3.1.1.4]
Pla2g4b (102928547): cytosolic phospholipase A2 [K16342; EC 3.1.1.4]
Pla2g4f (102928692): cytosolic phospholipase A2 [K16342; EC 3.1.1.4]
Prkcb (102903918): (RefSeq) protein kinase C beta type isoform X2 [K19662; EC 2.7.11.13]
Prkcg (102916546): (RefSeq) protein kinase C gamma type isoform X1 [K19663; EC 2.7.11.13]
Lzts3 (102907049): leucine zipper putative tumor suppressor 3 [K26472]
